# Chromatin organisation > histone chaperone activities > FACT histone chaperone complex > component SSRP

Organism: Oryza brachyantha
Source: MapMan bin assignment (PLAZA 5.0)

Genes assigned to this bin (2):
- LOC102712085 (FACT complex subunit SSRP1-B)
- LOC102720086 (FACT complex subunit SSRP1-A)

Identifier: 12.2.2.2
Parent bin: Chromatin organisation > histone chaperone activities > FACT histone chaperone complex
